Organism: Flavipsychrobacter stenotrophus. Proteins placed by automatic annotation (unreviewed entries).

Member: glycine hydroxymethyltransferase (EC 2.1.2.1). Genes: glyA (CJD36_002985, A0A2S7T1J7)
  (6R)-5,10-methylene-5,6,7,8-tetrahydrofolate + glycine + H2O = (6S)-5,6,7,8-tetrahydrofolate + L-serine [RHEA:15481]
Member: methylenetetrahydrofolate reductase (NADH) (EC 1.5.1.54); methylenetetrahydrofolate reductase [NAD(P)H] (EC 1.5.1.20). Genes: metF (CJD36_003625, A0A2S7T1L2)
  (6S)-5-methyl-5,6,7,8-tetrahydrofolate + NAD(+) = (6R)-5,10-methylene-5,6,7,8-tetrahydrofolate + NADH + H(+) [RHEA:19821]
Member: formate--tetrahydrofolate ligase (EC 6.3.4.3). Genes: fhs (CJD36_000670, A0A2S7T019)
  (6S)-5,6,7,8-tetrahydrofolate + formate + ATP = (6R)-10-formyltetrahydrofolate + ADP + phosphate [RHEA:20221]
Member: methenyltetrahydrofolate cyclohydrolase (EC 3.5.4.9); methylenetetrahydrofolate dehydrogenase (NADP(+)) (EC 1.5.1.5). Genes: folD (CJD36_011590, A0A2S7SV64)
  (6R)-5,10-methenyltetrahydrofolate + H2O = (6R)-10-formyltetrahydrofolate + H(+) [RHEA:23700]
  (6R)-5,10-methylene-5,6,7,8-tetrahydrofolate + NADP(+) = (6R)-5,10-methenyltetrahydrofolate + NADPH [RHEA:22812]

Pathway: tetrahydrofolate interconversion (one-carbon metabolism) in Flavipsychrobacter stenotrophus.
